PlantSEED subsystem: UDP-L-rhamnose Biosynthesis

Organism: Fragaria vesca. PlantSEED functional roles with their genes and reactions; genes were assigned by protein similarity to curated Arabidopsis enzymes.

UDP-glucose 4,6-dehydratase (EC 4.2.1.76)
  genes: mrna08732.1-v1.0-hybrid, mrna28620.1-v1.0-hybrid, mrna27347.1-v1.0-hybrid, mrna28685.1-v1.0-hybrid
  UDP-glucose => H2O + UDP-4-oxo-6-deoxy-D-glucose
UDP-4-dehydro-rhamnose reductase (EC 1.1.1.-)
  genes: mrna08732.1-v1.0-hybrid, mrna28620.1-v1.0-hybrid, mrna27347.1-v1.0-hybrid, mrna28685.1-v1.0-hybrid
  NADPH + H+ + UDP-4-oxo-6-deoxy-D-glucose <=> NADP + UDP-L-rhamnose

Class: Carbohydrates

MetaCyc pathways covered: UDP-β-L-rhamnose biosynthesis